Cellulose degradation in Piromyces finnis

Class: Glycan metabolism. Proteins placed by automatic annotation (unreviewed entries).

Other members. Genes: BCR36DRAFT_337874 (A0A1Y1UW11), BCR36DRAFT_584985 (A0A1Y1V475), BCR36DRAFT_583958 (A0A1Y1V9U3), BCR36DRAFT_439914 (A0A1Y1VPC6)
